L-lysine degradation via saccharopine pathway in Paramormyrops kingsleyae

Class: Amino-acid degradation. Proteins placed by automatic annotation (unreviewed entries).

Sub-pathway: glutaryl-CoA from L-lysine
Step 1 of 6: saccharopine dehydrogenase (NAD(+), L-glutamate-forming) (EC 1.5.1.9); saccharopine dehydrogenase (NADP(+), L-lysine-forming) (EC 1.5.1.8). Genes: ENSPKIG00000021350.1 (A0A3B3QBQ3)
  L-saccharopine + NAD(+) + H2O = (S)-2-amino-6-oxohexanoate + L-glutamate + NADH + H(+) [RHEA:24520]
  L-saccharopine + NADP(+) + H2O = L-lysine + 2-oxoglutarate + NADPH + H(+) [RHEA:19373]

Not placed at a step:
Other members. Genes: ENSPKIG00000021350.1 (A0A3B3QDK6), ENSPKIG00000003270.1 (A0A3B3RHE4)
